# SNARE interactions in vesicular transport - Drosophila erecta
KEGG pathway der04130
Organism: Drosophila erecta (Eukaryotes > Animals > Insects > Diptera)
Projected from a reference pathway through KEGG orthologs, so not all of it need apply to this organism.
Class: Genetic Information Processing > Folding, sorting and degradation

Interactions and regulation (reference wiring, genes placed by orthology)
- Key: -> activation, -| inhibition, => induced expression, =| repressed expression, --- binding, -+- dissociation, ..> indirect effect, -/- lost interaction, ... state change.
- 6545423 [VAMP2] -> Syx1A
- Ykt6 -> the complex of Vti1a/Vti1b + 6544225 [STX8] + Syx7
- Bet1 -> the complex of Sec22 + Membrin + Syx5
- Sec22 -> the complex of Sec20 + Use1 + Syx18

Genes
- Syx1A (26526003): syntaxin-1A [K04560]
- Syx7 (6543542): syntaxin-7 [K08488]
- Syx16 (6550175): syntaxin-16 [K08489]
- Syx5 (6542965): syntaxin-5 [K08490]
- Syx17 (6544004): syntaxin-17 [K08491]
- Syx18 (6554714): syntaxin-18 [K08492]
- Vti1a (6545068): vesicle transport through interaction with t-SNAREs homolog 1A [K08493]
- Vti1b (26526922): vesicle transport through interaction with t-SNAREs homolog 1A [K08493]
- Gos28 (6551814): Golgi SNAP receptor complex member 1 isoform X1 [K08495]
- Membrin (6544334): probable Golgi SNAP receptor complex member 2 [K08496]
- Sec20 (6552709): vesicle transport protein SEC20 [K08497]
- 6547247: syntaxin-6 isoform X1 [K08498]
- 6544225: syntaxin-8 [K08501]
- Bet1 (6545257): BET1 homolog [K08504]
- Use1 (6545051): vesicle transport protein USE1 [K08507]
- Snap29 (6548010): synaptosomal-associated protein 29 [K08509]
- 6545423: vesicle-associated membrane protein 2 isoform X1 [K13504]
- Vamp7 (6542001): vesicle-associated membrane protein 7 [K08515]
- Ykt6 (6551639): synaptobrevin homolog YKT6 [K08516]
- Sec22 (6555643): vesicle-trafficking protein SEC22b [K08517]
